Carbon fixation pathways in prokaryotes in Theileria parva strain Muguga
Subsystem of Path2Models BMID000000140504, a genome-scale metabolic model of Theileria parva strain Muguga. It holds 12 reactions and 15 genes.
The model assigns no subsystems; reactions are grouped by the KEGG pathway of their KEGG reaction, so a group may be only a fragment of its pathway. Arrows are two-way because the pipeline did not curate directions.

1. Succinate:CoA ligase (ADP-forming), EC 6.2.1.4, 6.2.1.5
   ADP + phosphate + succinyl-CoA(5-) ⇌ CoA + succinate(2-) + ATP  (intracellular)
   Genes: SUCLA2 or scsA
   KEGG R00405

2. Succinate:(acceptor) oxidoreductase, EC 1.3.5.1, 1.3.99.1
   H(+) + succinate(2-) + FAD ⇌ H(+) + FADH2 + fumarate(2-)  (intracellular)
   Genes: Sdhb or sdh1
   KEGG R00408

3. (S)-malate hydro-lyase (fumarate-forming), EC 4.2.1.2
   H2O + fumarate(2-) ⇌ (S)-malate  (intracellular)
   Genes: fumB
   KEGG R01082

4. isocitrate hydro-lyase (cis-aconitate-forming), EC 4.2.1.3
   H2O + cis-aconitate(3-) ⇌ isocitrate(3-)  (intracellular)
   Genes: aco1
   KEGG R01900

5. Isocitrate:NADP+ oxidoreductase (decarboxylating), EC 1.1.1.42
   CO(2) + 2-oxoglutarate + NADPH ⇌ NADP(+) + isocitrate(3-)  (intracellular)
   Genes: idhM
   KEGG R00267

6. citrate hydro-lyase (cis-aconitate-forming), EC 4.2.1.3, 4.2.1.4
   H2O + cis-aconitate(3-) ⇌ citrate  (intracellular)
   Genes: aco1
   KEGG R01325

7. acetyl-CoA:oxaloacetate C-acetyltransferase [(pro-S)-carboxymethyl-forming, ADP-phosphorylating], EC 2.3.3.8, 4.1.3.6
   CoA + citrate + ATP ⇌ acetyl-CoA(4-) + oxaloacetate + ADP + phosphate  (intracellular)
   Genes: CS
   KEGG R00352

8. Acetate:CoA ligase (AMP-forming), EC 6.2.1.1
   diphosphate(3-) + AMP + acetyl-CoA(4-) ⇌ CoA + acetate + ATP  (intracellular)
   Genes: acsA
   KEGG R00235

9. pyruvate:ferredoxin 2-oxidoreductase (CoA-acetylating), EC 1.2.7.-, 1.2.7.1
   H(+) + CO(2) + reduced ferredoxin + acetyl-CoA(4-) ⇌ CoA + oxidized ferredoxin + pyruvate  (intracellular)
   Genes: dld1
   KEGG R01196

10. 2-oxoglutarate:ferredoxin oxidoreductase (decarboxylating), EC 1.2.7.3
   2 H(+) + CO(2) + 2 reduced ferredoxin + succinyl-CoA(5-) ⇌ CoA + 2 oxidized ferredoxin + 2-oxoglutarate  (intracellular)
   Genes: KGD2 or ogdh or dld1
   KEGG R01197

11. ATP:pyruvate,water phosphotransferase, EC 2.7.9.2
   H2O + pyruvate + ATP ⇌ 2 H(+) + AMP + phosphoenolpyruvate + phosphate  (intracellular)
   Genes: pyk or PYK
   KEGG R00199

12. phosphate:oxaloacetate carboxy-lyase (adding phosphate;phosphoenolpyruvate-forming), EC 4.1.1.31
   H(+) + oxaloacetate + phosphate ⇌ CO(2) + H2O + phosphoenolpyruvate  (intracellular)
   Genes: pckA
   KEGG R00345